# Protein biosynthesis > organelle machinery > plastidial ribosome biogenesis > large ribosomal subunit proteome > component bL31c

Organism: Solanum lycopersicum
Source: MapMan bin assignment (MapMan store resource 539)

Genes assigned to this bin (1):
- Solyc04g080630

Identifier: 17.6.2.2.26
Parent bin: Protein biosynthesis > organelle machinery > plastidial ribosome biogenesis > large ribosomal subunit proteome
